# Fatty acid degradation - Veillonella rodentium
KEGG pathway vrm00071
Organism: Veillonella rodentium (Prokaryotes > Bacteria > other Bacillota > Veillonella)
Derived from the reference map by orthology, which does not show that the pathway is active here.
Class: Metabolism > Lipid metabolism

## Reactions
* 3-Oxohexanoyl-CoA <=> Butanoyl-CoA + Acetyl-CoA. Acetyl-CoA + Butanoyl-CoA <=> CoA + 3-Oxohexanoyl-CoA (R01177, EC 2.3.1.9). Catalysed by acetyl-CoA C-acetyltransferase: paaJ (44547418_00672).
* Acetoacetyl-CoA <=> Acetyl-CoA. 2 Acetyl-CoA <=> CoA + Acetoacetyl-CoA (R00238, EC 2.3.1.9). Catalysed by acetyl-CoA C-acetyltransferase: paaJ.
* Hexadecanoic acid <=> Palmitoyl-CoA. ATP + Hexadecanoic acid + CoA <=> AMP + Palmitoyl-CoA + Diphosphate (R01280, EC 6.2.1.3). Catalysed by long-chain-fatty-acid---CoA ligase: ppsB_2 (44547418_00673).
* Aldehyde <=> Fatty acid. Aldehyde + NAD+ + H2O <=> Fatty acid + NADH + H+ (R00631, EC 1.2.1.3). Catalysed by aldehyde dehydrogenase (NAD+): aldA (44547418_01474).

## Compounds on the reference map, across all species
CoA; Acetyl-CoA; Aldehyde; Butanoyl-CoA; Palmitoyl-CoA; Fatty acid; Primary alcohol; Acyl-carrier protein; Hexadecanoic acid; Acetoacetyl-CoA; Reduced rubredoxin; Oxidized rubredoxin; Glutarate; Hexadecanal; Glutaryl-CoA; Long-chain fatty acid; 1-Hexadecanol; Crotonoyl-CoA; (S)-3-Hydroxybutanoyl-CoA; Alkane; Lauroyl-CoA; Octanoyl-CoA; Tetradecanoyl-CoA; L-Palmitoylcarnitine; 2-trans-Dodecenoyl-CoA; omega-Hydroxy fatty acid; (R)-3-Hydroxybutanoyl-CoA; alpha-Hydroxy fatty acid; (S)-3-Hydroxyhexadecanoyl-CoA; 3-Oxopalmitoyl-CoA; (S)-3-Hydroxytetradecanoyl-CoA; 3-Oxotetradecanoyl-CoA; (S)-3-Hydroxydodecanoyl-CoA; 3-Oxododecanoyl-CoA; (S)-Hydroxydecanoyl-CoA; 3-Oxodecanoyl-CoA; (S)-3-Hydroxyoctanoyl-CoA; 3-Oxooctanoyl-CoA; (S)-Hydroxyhexanoyl-CoA; 3-Oxohexanoyl-CoA; Hexanoyl-CoA; trans-Hex-2-enoyl-CoA; trans-Hexadec-2-enoyl-CoA; trans-Tetradec-2-enoyl-CoA; Decanoyl-CoA; trans-Dec-2-enoyl-CoA; trans-Oct-2-enoyl-CoA; trans,cis-Lauro-2,6-dienoyl-CoA; cis,cis-3,6-Dodecadienoyl-CoA; Long-chain acyl-[acyl-carrier protein]

## Modules complete in this genome
* beta-Oxidation, acyl-CoA synthesis (M00086)

## Related pathways
* Citrate cycle (TCA cycle); Fatty acid biosynthesis; Glycerolipid metabolism; Glyoxylate and dicarboxylate metabolism; Butanoate metabolism
